Organism: Leptospira hartskeerlii. Proteins placed by automatic annotation (unreviewed entries).

Sub-pathway: S-adenosyl-L-methionine from L-methionine
Step 1 of 1: methionine adenosyltransferase (EC 2.5.1.6). Genes: metK (CH357_12430, A0A2M9XBD5)
  L-methionine + ATP + H2O = S-adenosyl-L-methionine + phosphate + diphosphate [RHEA:21080]

Pathway: S-adenosyl-L-methionine biosynthesis (amino-acid biosynthesis) in Leptospira hartskeerlii.
